Lipoprotein biosynthesis (signal peptide cleavage) in Actinokineospora cianjurensis

Class: Protein modification. Proteins placed by automatic annotation (unreviewed entries).

Other members. Genes: lspA (CLV68_2769, A0A421BD01)
